Glutathione metabolism in Streptomyces cupreus

Class: Sulfur metabolism. Proteins placed by automatic annotation (unreviewed entries).

Member: glutathione gamma-glutamate hydrolase (EC 3.4.19.13); gamma-glutamyltransferase (EC 2.3.2.2). Genes: ggt (H4N64_27445, A0A7X1J6T0)
  an S-substituted glutathione + H2O = an S-substituted L-cysteinylglycine + L-glutamate [RHEA:59468]
  glutathione + H2O = L-cysteinylglycine + L-glutamate [RHEA:28807]
  an N-terminal (5-L-glutamyl)-[peptide] + an alpha-amino acid = 5-L-glutamyl amino acid + an N-terminal L-alpha-aminoacyl-[peptide] [RHEA:23904]
